Fructose and mannose metabolism in Acinetobacter pittii IEC338SC
Subsystem of AGORA2 Acinetobacter pittii IEC338SC, a genome-scale metabolic model of Acinetobacter pittii IEC338SC, version 2.01. It holds 3 reactions and 4 genes.

- D-Fructose 1-phosphate ⇌ Dihydroxyacetone phosphate + D-Glyceraldehyde in the cytosol. D-Fructose 1-Phosphate D-Glyceraldehyde-3-Phosphate-Lyase (EC 4.1.2.13), encoded by Acinetobacter_pittii_IEC338SC__.RAST.CDS.2076.
- D-Mannose 1-phosphate ⇌ D-Mannose 6-phosphate in the cytosol. Phosphomannomutase (EC 5.4.2.8), encoded by Acinetobacter_pittii_IEC338SC__.RAST.CDS.1266 or Acinetobacter_pittii_IEC338SC__.RAST.CDS.523.
- D-Mannose 6-phosphate ⇌ D-Fructose 6-phosphate in the cytosol. Mannose-6-Phosphate Isomerase (EC 5.3.1.8), encoded by Acinetobacter_pittii_IEC338SC__.RAST.CDS.1364.

Genes: Acinetobacter_pittii_IEC338SC__.RAST.CDS.2076, Acinetobacter_pittii_IEC338SC__.RAST.CDS.1364, Acinetobacter_pittii_IEC338SC__.RAST.CDS.1266, Acinetobacter_pittii_IEC338SC__.RAST.CDS.523